Peptidoglycan biosynthesis in Helicobacter enhydrae

Class: Cell wall biogenesis. Proteins placed by automatic annotation (unreviewed entries).

Member: UDP-N-acetylmuramate dehydrogenase (EC 1.3.1.98). Genes: murB (BBW65_00910, A0A1B1U3Z3)
  UDP-N-acetyl-alpha-D-muramate + NADP(+) = UDP-N-acetyl-3-O-(1-carboxyvinyl)-alpha-D-glucosamine + NADPH + H(+) [RHEA:12248]
Member: glutamate racemase (EC 5.1.1.3). Genes: murI (BBW65_00865, A0A1B1U3W7)
  L-glutamate = D-glutamate [RHEA:12813]
Member: UDP-N-acetylmuramoyl-L-alanine--D-glutamate ligase (EC 6.3.2.9). Genes: murD (BBW65_05945, A0A1B1U6K1)
  UDP-N-acetyl-alpha-D-muramoyl-L-alanine + D-glutamate + ATP = UDP-N-acetyl-alpha-D-muramoyl-L-alanyl-D-glutamate + ADP + phosphate + H(+) [RHEA:16429]
Member: UDP-N-acetylglucosamine 1-carboxyvinyltransferase (EC 2.5.1.7). Genes: murA (BBW65_05955, A0A1B1U6I1)
  phosphoenolpyruvate + UDP-N-acetyl-alpha-D-glucosamine = UDP-N-acetyl-3-O-(1-carboxyvinyl)-alpha-D-glucosamine + phosphate [RHEA:18681]
Member: UDP-N-acetylmuramate--L-alanine ligase (EC 6.3.2.8). Genes: BBW65_06615 (A0A1B1U6U9)
  UDP-N-acetyl-alpha-D-muramate + L-alanine + ATP = UDP-N-acetyl-alpha-D-muramoyl-L-alanine + ADP + phosphate + H(+) [RHEA:23372]
Member: peptidoglycan glycosyltransferase (EC 2.4.99.28). Genes: BBW65_06555 (A0A1B1U6T7)
  [GlcNAc-(1->4)-Mur2Ac(oyl-L-Ala-gamma-D-Glu-L-Lys-D-Ala-D-Ala)](n)-di-trans,octa-cis-undecaprenyl diphosphate + beta-D-GlcNAc-(1->4)-Mur2Ac(oyl-L-Ala-gamma-D-Glu-L-Lys-D-Ala-D-Ala)-di-trans,octa-cis-undecaprenyl diphosphate = [GlcNAc-(1->4)-Mur2Ac(oyl-L-Ala-gamma-D-Glu-L-Lys-D-Ala-D-Ala)](n+1)-di-trans,octa-cis-undecaprenyl diphosphate + di-trans,octa-cis-undecaprenyl diphosphate + H(+) [RHEA:23708]
Member: phospho-N-acetylmuramoyl-pentapeptide-transferase (EC 2.7.8.13). Genes: mraY (BBW65_05950, A0A1B1U6E1)
  UDP-N-acetyl-alpha-D-muramoyl-L-alanyl-gamma-D-glutamyl-meso-2,6-diaminopimeloyl-D-alanyl-D-alanine + di-trans,octa-cis-undecaprenyl phosphate = di-trans,octa-cis-undecaprenyl diphospho-N-acetyl-alpha-D-muramoyl-L-alanyl-D-glutamyl-meso-2,6-diaminopimeloyl-D-alanyl-D-alanine + UMP [RHEA:28386]
Member: undecaprenyldiphospho-muramoylpentapeptide beta-N-acetylglucosaminyltransferase (EC 2.4.1.227). Genes: murG (BBW65_04575, A0A1B1U5T8)
  di-trans,octa-cis-undecaprenyl diphospho-N-acetyl-alpha-D-muramoyl-L-alanyl-D-glutamyl-meso-2,6-diaminopimeloyl-D-alanyl-D-alanine + UDP-N-acetyl-alpha-D-glucosamine = di-trans,octa-cis-undecaprenyl diphospho-[N-acetyl-alpha-D-glucosaminyl-(1->4)]-N-acetyl-alpha-D-muramoyl-L-alanyl-D-glutamyl-meso-2,6-diaminopimeloyl-D-alanyl-D-alanine + UDP + H(+) [RHEA:31227]
Other members. Genes: BBW65_00300 (A0A1B1U3K0), murJ (BBW65_04415, A0A1B1U5Q4), BBW65_00930 (A0A1B1U7K5)
